A KEGG organism pathway
Organism: Neoasaia chiangmaiensis (Prokaryotes > Bacteria > Alphaproteobacteria > Neoasaia)
Derived from the reference map by orthology, which does not show that the pathway is active here.

[Reactions]
  Ammonia => L-Glutamine. ATP + L-Glutamate + Ammonia <=> ADP + Orthophosphate + L-Glutamine (R00253, EC 6.3.1.2). Catalysed by glutamine synthetase: glnA (A0U93_12310).
  L-Glutamate <=> Ammonia. L-Glutamate + NADP+ + H2O <=> 2-Oxoglutarate + Ammonia + NADPH + H+ (R00248, EC 1.4.1.13). Catalysed by glutamate synthase (NADPH) large chain: A0U93_11035; glutamate synthase (NADPH) small chain: A0U93_11030.
  L-Glutamine => L-Glutamate. 2 L-Glutamate + NADP+ <=> L-Glutamine + 2-Oxoglutarate + NADPH + H+ (R00114, EC 1.4.1.13). Catalysed by glutamate synthase (NADPH) large chain: A0U93_11035; glutamate synthase (NADPH) small chain: A0U93_11030.
  CO2 => HCO3-. HCO3- + H+ <=> CO2 + H2O (R10092, EC 4.2.1.1). Catalysed by carbonic anhydrase: A0U93_10685.

Name of this pathway: Nitrogen metabolism - Neoasaia chiangmaiensis
KEGG pathway nch00910
Class: Metabolism > Energy metabolism
